A KEGG organism pathway
Organism: Thermosulfidibacter takaii (Prokaryotes > Bacteria > Thermosulfidibacterota > Thermosulfidibacter)
Projected from a reference pathway through KEGG orthologs, so not all of it need apply to this organism.

[Genes]
* TST_0815: Fused protein of serine/threonine protein kinase, bacterial and DNA polymerase III subunit epsilon [K02342; EC 2.7.7.7]
* dnaE (TST_1702): DNA polymerase III subunit alpha [K02337; EC 2.7.7.7]
* dnaX (TST_0380): DNA polymerase III subunit gamma/tau [K02343; EC 2.7.7.7]
* TST_0426: hypothetical protein [K02341; EC 2.7.7.7]
* holA (TST_0112): DNA polymerase III subunit delta [K02340; EC 2.7.7.7]
* dnaN (TST_0002): DNA polymerase III subunit beta [K02338; EC 2.7.7.7]
* dnaB (TST_1728): replicative DNA helicase [K02314; EC 5.6.2.3]
* dnaG (TST_0136): DNA primase [K02316; EC 2.7.7.101]
* ssb (TST_1667): single-strand DNA-binding protein [K03111]
* TST_1746: probable phosphoglycerate mutase [K03469; EC 3.1.26.4]
* rnhB (TST_0962): ribonuclease HII [K03470; EC 3.1.26.4]
* polA (TST_0981): DNA polymerase I [K02335; EC 2.7.7.7]
* ligA (TST_0857): DNA ligase (NAD+) [K01972; EC 6.5.1.2]

The pathway described above: DNA replication - Thermosulfidibacter takaii
KEGG pathway ttk03030
Class: Genetic Information Processing > Replication and repair
